Organism: Nocardia pseudobrasiliensis. Proteins placed by automatic annotation (unreviewed entries).

Sub-pathway: phenylpyruvate from prephenate
Step 1 of 1: prephenate dehydratase (EC 4.2.1.51). Genes: pheA (DFR76_113162, A0A370HTN7)
  prephenate + H(+) = 3-phenylpyruvate + CO2 + H2O [RHEA:21648]

Pathway: L-phenylalanine biosynthesis (amino-acid biosynthesis) in Nocardia pseudobrasiliensis.
